One subsystem of EMBL GEMs Sphaerochaeta globosa str Buddy, a genome-scale metabolic model of Sphaerochaeta globosa str Buddy: 4 reactions and 4 genes.
The model file names no subsystems; reactions are grouped by the subsystem or pathway that their identifiers have in BiGG, VMH, KEGG or MetaCyc, so a group may be only a fragment of its pathway.

1. NADH dehydrogenase (menaquinone-8 & 0 protons)
   H+ + Menaquinone 8 + NADH => Menaquinol 8 + NAD+  (cytosol)
   Genes: WP_013608641.1

2. NADPH Quinone Reductase (Ubiquinone-8)
   H+ + NADPH + Ubiquinone-8 => NADP+ + Ubiquinol-8  (cytosol)
   Genes: WP_013607265.1

3. NADPH Quinone Reductase (Menaquinone-8)
   H+ + Menaquinone 8 + NADPH => Menaquinol 8 + NADP+  (cytosol)
   Genes: WP_013608641.1

4. Thioredoxin reductase (NADPH), EC 1.8.1.9
   H+ + NADPH + Oxidized thioredoxin => NADP+ + Reduced thioredoxin  (cytosol)
   Genes: WP_013606859.1 or WP_013607571.1

Subsystem: Oxidative Phosphorylation